ternatin C3 biosynthesis

Organism: Vitis vinifera
Source: GrapeCyc enzyme list, placed on PMN pathways by enzyme name (computationally predicted pathway/genome database)

Identifier: PWY-7280
Pathway class: Anthocyanin Biosynthesis
Linked pathways: ternatin C5 -> ternatin C5 biosynthesis
Expected taxonomic range: Magnoliopsida
Expected taxonomic range: Magnoliopsida
References: PMID 12482461, 14568080, 8991946, 9834153, 20054474

Summary (from the reference record of this pathway):
Ternatins are a group of 15 polyacetylated delphinidin glucosides that confer blue color to the petals of butterfly pea (Clitoria ternatea). The general structure of ternatins consists of malonylated delphinidin 3,3',5'-triglucosides having 3',5'-side chains with alternating D-glucose and p-coumaric acid units of varying lengths [PMID 8991946] [PMID 12482461]. Ternatins are categorized into three major groups, the A, B and D series that are characterized by either two D-glucose attached to the 3' and 5' position of the B-ring (A-series), a D-glucose and an acylated (p-coumaric acid) glucose chain (B-series) or two acylated glucose units (D-series) affixed to this position [PMID 9834153]. The variation of flower color depends on the chemical composition of the involved anthocyanins [PMID 20054474]. The blue flower color of butterfly-pea changes to other hues, such as mauve and white because of the lack of ternatins that contain acylated glucose units and an overall decreased content of anthocyanins [PMID 14568080]. The simplest ternatin is ternatin C5 (see ternatin C5 biosynthesis), which is the starting point for the formation of more complex ternatins, such as ternatin C3 (this pathway) and the most complex ternatin A1 and its intermediates. Ternatin C3 is an intermediate towards the formation of ternatin A1 which is formed through a series of acylation and glucosylation steps, however, the actual sequence and corresponding enzymes of this pathway remain to be characterized. The enzyme catalyzing the acylation of ternatin C5 to form ternatin C3 has been purified and cloned from petals of Clitoria ternatea and shown to belong to the class of serine carboxypeptide like acyltransferases utilizing 1-O-(4-coumaroyl)-β-D-glucose as acyl donor.

Reactions in order:
1. ternatin C5 + 1-O-coumaroyl-β-D-glucose => ternatin C3 + D-glucopyranose (EC 2.3.1.-; RXN-14496)
   enzyme: delphinidin 3-(6\"-malonyl)glucoside-3',5'-diglucoside 6\"'-p-coumaroyltransferase, encoded by Vitvi03g00698, Vitvi18g00642, Vitvi03g04218, Vitvi03g04221, Vitvi11g00955, Vitvi11g01224

Genes (6): Vitvi03g00698, Vitvi18g00642, Vitvi03g04218, Vitvi03g04221, Vitvi11g00955, Vitvi11g01224
